Organism: Mikania micrantha. Proteins placed by automatic annotation (unreviewed entries).

Other members. Genes: E3N88_43519 (A0A5N6LEU3), E3N88_35416 (A0A5N6M1T2), E3N88_35383 (A0A5N6M3K7), E3N88_05266 (A0A5N6PMN6)

Pathway: protein neddylation (protein modification) in Mikania micrantha.
